Amino sugar and nucleotide sugar metabolism - Yersinia pestis CO92 (biovar Orientalis)
KEGG pathway ype00520
Organism: Yersinia pestis CO92 (biovar Orientalis) (Prokaryotes > Bacteria > Enterobacteria > Yersinia)
Derived from the reference map by orthology, which does not show that the pathway is active here.
Class: Metabolism > Carbohydrate metabolism

[UDP-MurNAc biosynthesis, Fru-6P => UDP-MurNAc (module M00995, complete in this genome)]
1) D-Fructose 6-phosphate => D-Glucosamine 6-phosphate. L-Glutamine + D-Fructose 6-phosphate <=> L-Glutamate + D-Glucosamine 6-phosphate (R00768, EC 2.6.1.16). Catalysed by glutamine---fructose-6-phosphate transaminase (isomerizing): glmS (YPO4118).
2) D-Glucosamine 6-phosphate <=> alpha-D-Glucosamine 1-phosphate. alpha-D-Glucosamine 1-phosphate <=> D-Glucosamine 6-phosphate (R02060, EC 5.4.2.10). Catalysed by phosphoglucosamine mutase: mrsA (YPO3500).
3) alpha-D-Glucosamine 1-phosphate => N-Acetyl-alpha-D-glucosamine 1-phosphate. Acetyl-CoA + alpha-D-Glucosamine 1-phosphate <=> CoA + N-Acetyl-alpha-D-glucosamine 1-phosphate (R05332, EC 2.3.1.157). Catalysed by bifunctional UDP-N-acetylglucosamine pyrophosphorylase / glucosamine-1-phosphate N-acetyltransferase: glmU (YPO4119).
4) N-Acetyl-alpha-D-glucosamine 1-phosphate => UDP-N-acetyl-alpha-D-glucosamine. UTP + N-Acetyl-alpha-D-glucosamine 1-phosphate <=> Diphosphate + UDP-N-acetyl-alpha-D-glucosamine (R00416, EC 2.7.7.23). Catalysed by bifunctional UDP-N-acetylglucosamine pyrophosphorylase / glucosamine-1-phosphate N-acetyltransferase: glmU.
5) UDP-N-acetyl-alpha-D-glucosamine => UDP-N-acetyl-3-(1-carboxyvinyl)-D-glucosamine. Phosphoenolpyruvate + UDP-N-acetyl-alpha-D-glucosamine <=> UDP-N-acetyl-3-(1-carboxyvinyl)-D-glucosamine + Orthophosphate (R00660, EC 2.5.1.7). Catalysed by UDP-N-acetylglucosamine 1-carboxyvinyltransferase: murA (YPO3569).
6) UDP-N-acetyl-3-(1-carboxyvinyl)-D-glucosamine => UDP-N-acetylmuramate. UDP-N-acetylmuramate + NAD+ <=> UDP-N-acetyl-3-(1-carboxyvinyl)-D-glucosamine + NADH + H+ (R03191, EC 1.3.1.98). Catalysed by UDP-N-acetylmuramate dehydrogenase: murB (YPO3760). Alternatively: UDP-N-acetylmuramate + NADP+ <=> UDP-N-acetyl-3-(1-carboxyvinyl)-D-glucosamine + NADPH + H+ (R03192, EC 1.3.1.98). Catalysed by UDP-N-acetylmuramate dehydrogenase: murB.

[UDP-Glc biosynthesis, Glc => UDP-Glc (module M00549, complete in this genome)]
1) alpha-D-Glucose => alpha-D-Glucose 6-phosphate. ATP + alpha-D-Glucose <=> ADP + alpha-D-Glucose 6-phosphate (R01786, EC 2.7.1.2). Catalysed by glucokinase: glk (YPO2977).
2) alpha-D-Glucose 6-phosphate <=> D-Glucose 1-phosphate. D-Glucose 1-phosphate <=> alpha-D-Glucose 6-phosphate (R00959, EC 5.4.2.2). Catalysed by phosphoglucomutase: pgm (YPO2686).
3) D-Glucose 1-phosphate <=> UDP-glucose. UTP + D-Glucose 1-phosphate <=> Diphosphate + UDP-glucose (R00289, EC 2.7.7.9). Catalysed by UTP--glucose-1-phosphate uridylyltransferase: galU (YPO1539), galF (YPO1540).

[GDP-Man biosynthesis, Fru-6P => GDP-Man (module M01000, complete in this genome)]
1) D-Fructose 6-phosphate <=> D-Mannose 6-phosphate. D-Mannose 6-phosphate <=> D-Fructose 6-phosphate (R00772, EC 5.3.1.8). Catalysed by mannose-6-phosphate isomerase: manA (YPO2263).
2) D-Mannose 6-phosphate <=> D-Mannose 1-phosphate (R01818, EC 5.4.2.8). Catalysed by phosphomannomutase: manB (YPO3097), manB (YPO2479).
3) D-Mannose 1-phosphate <=> GDP-mannose. GTP + D-Mannose 1-phosphate <=> Diphosphate + GDP-mannose (R00885, EC 2.7.7.13). Catalysed by mannose-1-phosphate guanylyltransferase: manC (YPO3099).

[UDP-Gal biosynthesis, Gal => UDP-Gal (module M00554, complete in this genome)]
1) alpha-D-Galactose => alpha-D-Galactose 1-phosphate. ATP + alpha-D-Galactose <=> ADP + alpha-D-Galactose 1-phosphate (R01092, EC 2.7.1.6). Catalysed by galactokinase: galA (YPO1137).
2) alpha-D-Galactose 1-phosphate <=> UDP-alpha-D-galactose. UDP-glucose + alpha-D-Galactose 1-phosphate <=> D-Glucose 1-phosphate + UDP-alpha-D-galactose (R00955, EC 2.7.7.12). Catalysed by UDPglucose--hexose-1-phosphate uridylyltransferase: galB (YPO1138).

[Further reactions]
- 1,6-Anhydro-N-acetyl-beta-muramate => N-Acetylmuramic acid 6-phosphate. ATP + 1,6-Anhydro-N-acetyl-beta-muramate + H2O <=> ADP + N-Acetylmuramic acid 6-phosphate (R12755, EC 2.7.1.170). Catalysed by anhydro-N-acetylmuramic acid kinase: YPO2372.
- UDP-glucose => UDP-glucuronate. UDP-glucose + H2O + 2 NAD+ <=> UDP-glucuronate + 2 NADH + 2 H+ (R00286, EC 1.1.1.22). Catalysed by UDPglucose 6-dehydrogenase: YPO2174.
- N-Acetyl-D-glucosamine => N-Acetyl-D-glucosamine 6-phosphate. ATP + N-Acetyl-D-glucosamine <=> ADP + N-Acetyl-D-glucosamine 6-phosphate (R01201, EC 2.7.1.59). Catalysed by N-acetylglucosamine kinase: YPO1629.
- UDP-glucose <=> UDP-alpha-D-galactose (R00291, EC 5.1.3.2). Catalysed by UDP-glucose 4-epimerase: galD (YPO1139).
- D-Glucosamine 6-phosphate => D-Fructose 6-phosphate. D-Glucosamine 6-phosphate + H2O <=> D-Fructose 6-phosphate + Ammonia (R00765, EC 3.5.99.6). Catalysed by glucosamine-6-phosphate deaminase: glmD (YPO2627).
- UDP-N-acetyl-alpha-D-glucosamine <=> UDP-N-acetyl-D-mannosamine (R00420, EC 5.1.3.14). Catalysed by UDP-N-acetylglucosamine 2-epimerase (non-hydrolysing): nfrC (YPO3864).
- N-Acetyl-D-mannosamine => N-Acetyl-D-mannosamine 6-phosphate. ATP + N-Acetyl-D-mannosamine <=> ADP + N-Acetyl-D-mannosamine 6-phosphate (R02705, EC 2.7.1.60). Catalysed by N-acylmannosamine kinase: YPO3020.
- N-Acetyl-D-mannosamine 6-phosphate <=> N-Acetyl-D-glucosamine 6-phosphate. N-Acetyl-D-glucosamine 6-phosphate <=> N-Acetyl-D-mannosamine 6-phosphate (R02087, EC 5.1.3.9). Catalysed by N-acylglucosamine-6-phosphate 2-epimerase: YPO3023.
- N-Acetyl-D-glucosamine 6-phosphate => D-Glucosamine 6-phosphate. N-Acetyl-D-glucosamine 6-phosphate + H2O <=> D-Glucosamine 6-phosphate + Acetate (R02059, EC 3.5.1.25). Catalysed by N-acetylglucosamine-6-phosphate deacetylase: nagA (YPO2626).
- N-Acetyl-D-glucosamine => N-Acetyl-D-glucosamine 6-phosphate. Protein N(pi)-phospho-L-histidine + N-Acetyl-D-glucosamine <=> Protein histidine + N-Acetyl-D-glucosamine 6-phosphate (R05199, EC 2.7.1.193). Catalysed by sugar PTS system EIIA component: crr (YPO2995); N-acetylglucosamine PTS system EIICBA or EIICB component: nagE (YPO2628).
- Chitobiose => N-Acetyl-D-glucosamine. Chitobiose + H2O <=> 2 N-Acetyl-D-glucosamine (R00022, EC 3.2.1.52). Catalysed by beta-N-acetylhexosaminidase: ycfO (YPO1615).
- N-Acetylmuramic acid 6-phosphate <=> N-Acetyl-D-glucosamine 6-phosphate. (R)-Lactate + N-Acetyl-D-glucosamine 6-phosphate <=> N-Acetylmuramic acid 6-phosphate + H2O (R08555, EC 4.2.1.126). Catalysed by N-acetylmuramic acid 6-phosphate etherase: YPO2925.
- N-Acetylmuramate => N-Acetylmuramic acid 6-phosphate. N-Acetylmuramate + Protein N(pi)-phospho-L-histidine <=> N-Acetylmuramic acid 6-phosphate + Protein histidine (R08559, EC 2.7.1.192). Catalysed by sugar PTS system EIIA component: crr.
- alpha-D-Glucose 6-phosphate <=> beta-D-Fructose 6-phosphate (R02740, EC 5.3.1.9). Catalysed by glucose-6-phosphate isomerase: pgi (YPO3718).
- alpha-D-Glucose 6-phosphate <=> D-Fructose 6-phosphate (R13199, EC 5.3.1.9). Catalysed by glucose-6-phosphate isomerase: pgi.
- D-Glucose 1-phosphate <=> ADP-glucose. ATP + D-Glucose 1-phosphate <=> Diphosphate + ADP-glucose (R00948, EC 2.7.7.27). Catalysed by glucose-1-phosphate adenylyltransferase: glgC (YPO3940).
- D-Glucose 1-phosphate <=> CDP-glucose. CTP + D-Glucose 1-phosphate <=> Diphosphate + CDP-glucose (R00956, EC 2.7.7.33). Catalysed by glucose-1-phosphate cytidylyltransferase: ddhA (YPO3115).
- D-Mannose => D-Mannose 6-phosphate. Protein N(pi)-phospho-L-histidine + D-Mannose <=> Protein histidine + D-Mannose 6-phosphate (R02630, EC 2.7.1.191). Catalysed by mannose PTS system EIIA component: gptB (YPO1758); mannose PTS system EIIC component: manY (YPO1757); mannose PTS system EIID component: gptB (YPO1756).
- D-Fructose => D-Fructose 6-phosphate. ATP + D-Fructose <=> ADP + D-Fructose 6-phosphate (R00760, EC 2.7.1.4). Catalysed by fructokinase: YPO3211.
- D-Glucose => alpha-D-Glucose 6-phosphate. Protein N(pi)-phospho-L-histidine + D-Glucose <=> Protein histidine + alpha-D-Glucose 6-phosphate (R02738, EC 2.7.1.199). Catalysed by sugar PTS system EIIA component: crr; glucose PTS system EIICB or EIICBA component: glcA (YPO1608).

[Other genes on the map]
- nanA (YPO3024): probable N-acetylneuraminate lyase [K01639; EC 4.1.3.3]
- b3787 (YPO3863): putative UDP-glucose/GDP-mannose dehydrogenase [K02472; EC 1.1.1.336]
- YPO2420: probable formyl transferase [K10011; EC 2.1.2.13, 1.1.1.305]
- YPO2422: conserved hypothteical protein [K07806; EC 2.6.1.87]
- pmrF (YPO2421): probable glycosyl transferase [K10012; EC 2.4.2.53]
- YPO2419: conserved hypothetical protein [K13014; EC 3.5.1.-]
- ddhC (YPO3113): putative CDP-4-keto-6-deoxy-D-glucose-3-dehydratase [K12452; EC 1.17.1.1]
- ascD (YPO3116): cdp-6-deoxy-delta-3,4-glucoseen reductase [K00523; EC 1.17.1.1]
- prt (YPO3112): paratose synthase [K12453; EC 1.1.1.342]

[Compounds on the reference map, across all species]
UDP-glucose; D-Glucose; UDP-N-acetyl-alpha-D-glucosamine; UDP-alpha-D-galactose; D-Fructose 6-phosphate; D-Fructose; GDP-mannose; D-Glucose 1-phosphate; CMP-N-acetylneuraminate; N-Acetyl-D-glucosamine; D-Mannose; UDP-glucuronate; D-Xylose; UDP-D-xylose; D-Glucuronate; UDP-N-acetyl-D-galactosamine; D-Arabinose; L-Arabinose; alpha-D-Glucose; N-Acetylneuraminate; D-Mannose 6-phosphate; GDP-L-fucose; D-Glucosamine; D-Galacturonate; D-Glucosamine 6-phosphate; N-Acetyl-D-glucosamine 6-phosphate; GDP-glucose; alpha-D-Galactose 1-phosphate; Chitin; ADP-glucose; CDP-glucose; UDP-D-galacturonate; D-Mannose 1-phosphate; N-Acetyl-D-mannosamine; alpha-D-Glucose 6-phosphate; Pectin; Chitosan; UDP-L-arabinose; GDP-D-mannuronate; alpha-D-Galactose; Ferricytochrome b5; Ferrocytochrome b5; L-Fucose; UDP-N-acetylmuramate; N-Acetyl-D-galactosamine; UDP-N-acetyl-D-mannosamine; CDP-4-dehydro-6-deoxy-D-glucose; GDP-4-dehydro-6-deoxy-D-mannose; UDP-apiose; Chitobiose; CDP-abequose; UDP-L-rhamnose; GDP-L-galactose; 1,4-beta-D-Xylan; Arabinan; N-Acetylmuramate; GDP-6-deoxy-D-talose; L-Fucose 1-phosphate; GDP-6-deoxy-D-mannose; N-Glycoloyl-neuraminate; CDP-3,6-dideoxy-D-glucose; CDP-3,6-dideoxy-D-mannose; CMP-N-glycoloylneuraminate; UDP-alpha-D-galactofuranose; beta-L-Arabinose 1-phosphate; 1-Phospho-alpha-D-galacturonate; UDP-4-dehydro-6-deoxy-D-glucose; N-Acetyl-D-mannosamine 6-phosphate; CDP-4-dehydro-3,6-dideoxy-D-glucose; N-Acetyl-alpha-D-glucosamine 1-phosphate; UDP-N-acetyl-2-amino-2-deoxy-D-glucuronate; UDP-2-acetamido-4-dehydro-2,6-dideoxyglucose; UDP-2-acetamido-4-amino-2,4,6-trideoxy-alpha-D-glucose; UDP-N-acetyl-3-(1-carboxyvinyl)-D-glucosamine; D-Glucuronate 1-phosphate; D-Glucosaminide; alpha-D-Glucosamine 1-phosphate; UDP-N-acetyl-D-mannosaminouronate; N-Acetylneuraminate 9-phosphate; D-Galactosamine 6-phosphate; UDP-6-sulfoquinovose; UDP-N-acetyl-D-galactosaminuronic acid; GDP-L-gulose; UDP-L-Ara4N; UDP-L-Ara4FN; UDP-L-Ara4O; Undecaprenyl phosphate alpha-L-Ara4FN; Undecaprenyl phosphate alpha-L-Ara4N; alpha-D-Arabinopyranose 1-phosphate; N-Acetylmuramic acid 6-phosphate; GDP-D-arabinopyranose; CDP-4-dehydro-3,6-dideoxy-D-glucose epimer; CDP-ascarylose; UDP-4-keto-rhamnose; N-Acetyl-alpha-D-galactosamine 1-phosphate; UDP-L-arabinofuranose; UDP-2,3-diacetamido-2,3-dideoxy-alpha-D-glucuronate; UDP-2,3-diacetamido-2,3-dideoxy-alpha-D-mannuronate; 1,6-Anhydro-N-acetyl-beta-muramate; UDP-2-acetamido-2,6-dideoxy-beta-L-arabino-hexos-4-ulose; UDP-4-amino-4,6-dideoxy-N-acetyl-beta-L-altrosamine; UDP-2,4-bis(acetamido)-2,4,6-trideoxy-beta-L-altropyranose; 2,4-Bis(acetamido)-2,4,6-trideoxy-beta-L-altropyranose; Pseudaminic acid; CMP-pseudaminic acid; UDP-N,N'-diacetylbacillosamine; UDP-2-acetamido-3-amino-2,3-dideoxy-alpha-D-glucuronate; UDP-2-acetamido-2-deoxy-alpha-D-ribo-hex-3-uluronate; N,N'-Diacetyllegionaminate; CMP-N,N'-diacetyllegionaminate; 2,4-Diacetamido-2,4,6-trideoxy-D-mannopyranose; GDP-4-amino-4,6-dideoxy-alpha-D-mannose; GDP-4-acetamido-4,6-dideoxy-alpha-D-mannose; 3-Deoxy-D-glycero-D-galacto-non-2-ulopyranosonate; N-Acetylmuramic acid alpha-1-phosphate; 3-Deoxy-D-glycero-D-galacto-non-2-ulopyranosonate 9-phosphate; CMP-3-deoxy-D-glycero-D-galacto-non-2-ulopyranosonate; alpha-D-Galactosamine 1-phosphate

[Modules complete in this genome]
- UDP-Glc biosynthesis, Glc => UDP-Glc (M00549)
- UDP-Gal biosynthesis, Gal => UDP-Gal (M00554)
- UDP-GlcNAc biosynthesis, prokaryotes, Fru-6P => UDP-GlcNAc (M00909)
- UDP-MurNAc biosynthesis, Fru-6P => UDP-MurNAc (M00995)
- GDP-Man biosynthesis, Fru-6P => GDP-Man (M01000)

[Related pathways]
- Glycolysis / Gluconeogenesis; Pentose and glucuronate interconversions; Fructose and mannose metabolism; Galactose metabolism; Ascorbate and aldarate metabolism; Starch and sucrose metabolism; Polyketide sugar unit biosynthesis; Acarbose and validamycin biosynthesis; Lipopolysaccharide biosynthesis; Peptidoglycan biosynthesis
